Organism: Lotus japonicus
Source: MapMan bin assignment (PLAZA 5.0)

Peroxisomal long-chain acyl-CoA synthetase (1):
Lj5g0023213

Core beta-oxidation (10):
Lj1g0026208, Lj2g0006346, Lj3g0007770, Lj3g0009326, Lj3g0015738, Lj3g0024792, Lj4g0007078, Lj4g0011617, Lj6g0000515, Lj6g0008583

Alternative beta-oxidation (2):
Lj6g0019427, Lj1g0011663

Alpha-oxidation (2):
Lj2g0017950, Lj4g0006624

Auxiliary activities (6):
Lj1g0006371, Lj2g0023320, Lj3g0015370, Lj6g0011787, Lj6g0014672, LjContig00470g0027621

Glyoxylate cycle (13):
Lj3g0004499, Lj2g0013252, Lj2g0027385, Lj4g0003773, LjContig00412g0023796, LjContig00272g0005901, Lj4g0007541, LjContig00310g0022930, Lj6g0001020, Lj4g0028142, Lj4g0016308, Lj6g0015331, Lj3g0018668

MapMan bin: Lipid metabolism > lipid degradation > fatty acid degradation
Identifier: 5.7.3
Parent bin: Lipid metabolism > lipid degradation
Child terms with annotated genes: Lipid metabolism > lipid degradation > fatty acid degradation > peroxisomal long-chain acyl-CoA synthetase (LACS6/7) (1); Lipid metabolism > lipid degradation > fatty acid degradation > core beta-oxidation (10); Lipid metabolism > lipid degradation > fatty acid degradation > alternative beta-oxidation (2); Lipid metabolism > lipid degradation > fatty acid degradation > alpha-oxidation (2); Lipid metabolism > lipid degradation > fatty acid degradation > auxiliary degradation activities (6); Lipid metabolism > lipid degradation > fatty acid degradation > glyoxylate cycle (13)
